# Protein biosynthesis > organelle machinery > translation initiation > methionyl-tRNA formyltransferase

Organism: Glycine max
Source: MapMan bin assignment (PLAZA 5.0)

Genes assigned to this bin (1):
- LOC100798000 (methionyl-tRNA formyltransferase-like)

Identifier: 17.7.3.1
Parent bin: Protein biosynthesis > organelle machinery > translation initiation
